Fructose and mannose metabolism - Neisseria sp. KEM232
KEGG pathway nek00051
Organism: Neisseria sp. KEM232 (Prokaryotes > Bacteria > Betaproteobacteria > Neisseria)
The steps and any description are KEGG's general ones. This genome's genes are matched to them by orthology.
Class: Metabolism > Carbohydrate metabolism

Reactions:
* D-Mannose 6-phosphate <=> D-Mannose 1-phosphate (R01818, EC 5.4.2.8). Catalysed by phosphomannomutase / phosphoglucomutase: CGZ77_04995.
* D-Fructose => D-Fructose 6-phosphate. ATP + D-Fructose <=> ADP + D-Fructose 6-phosphate (R00760, EC 2.7.1.4). Catalysed by fructokinase: CGZ77_00280.
* D-Fructose 1,6-bisphosphate => D-Fructose 6-phosphate. D-Fructose 1,6-bisphosphate + H2O <=> D-Fructose 6-phosphate + Orthophosphate (R00762, EC 3.1.3.11). Catalysed by fructose-1,6-bisphosphatase I: CGZ77_11015.
* D-Fructose 1,6-bisphosphate <=> D-Glyceraldehyde 3-phosphate. D-Fructose 1,6-bisphosphate <=> Glycerone phosphate + D-Glyceraldehyde 3-phosphate (R01068, EC 4.1.2.13). Catalysed by fructose-bisphosphate aldolase, class II: CGZ77_09505.
* D-Glyceraldehyde 3-phosphate <=> Glycerone phosphate (R01015, EC 5.3.1.1). Catalysed by triosephosphate isomerase (TIM): CGZ77_02820.
* D-Fructose 1-phosphate <=> Glycerone phosphate + D-Glyceraldehyde (R02568, EC 4.1.2.13). Catalysed by fructose-bisphosphate aldolase, class II: CGZ77_09505.
* D-Mannose => D-Mannose 6-phosphate. Protein N(pi)-phospho-L-histidine + D-Mannose <=> Protein histidine + D-Mannose 6-phosphate (R02630, EC 2.7.1.191). Catalysed by mannose PTS system EIIA component: CGZ77_11810.
